A KEGG organism pathway
Organism: Sulfitobacter alexandrii (Prokaryotes > Bacteria > Alphaproteobacteria > Sulfitobacter)
Projected from a reference pathway through KEGG orthologs, so not all of it need apply to this organism.

Reaction sequence 1
1. beta-D-Glucose 6-phosphate => D-Glucono-1,5-lactone 6-phosphate. beta-D-Glucose 6-phosphate + NADP+ <=> D-Glucono-1,5-lactone 6-phosphate + NADPH + H+ (R02736, EC 1.1.1.363, 1.1.1.49). Catalysed by glucose-6-phosphate 1-dehydrogenase: BOO69_07945. Alternatively: beta-D-Glucose 6-phosphate + NAD+ <=> D-Glucono-1,5-lactone 6-phosphate + NADH + H+ (R10907, EC 1.1.1.363). Catalysed by glucose-6-phosphate 1-dehydrogenase: BOO69_07945.
2. D-Glucono-1,5-lactone 6-phosphate => 6-Phospho-D-gluconate. D-Glucono-1,5-lactone 6-phosphate + H2O <=> 6-Phospho-D-gluconate (R02035, EC 3.1.1.31). Catalysed by 6-phosphogluconolactonase: BOO69_07950.
3. 6-Phospho-D-gluconate => D-Ribulose 5-phosphate. 6-Phospho-D-gluconate + NADP+ <=> D-Ribulose 5-phosphate + CO2 + NADPH + H+ (R01528, EC 1.1.1.44). Catalysed by 6-phosphogluconate dehydrogenase: BOO69_03650. Alternatively: 6-Phospho-D-gluconate + NAD+ <=> D-Ribulose 5-phosphate + CO2 + NADH + H+ (R10221, EC 1.1.1.343). Catalysed by 6-phosphogluconate dehydrogenase: BOO69_03650.

Reaction sequence 2 (genes listed for only part of it)
1. D-Fructose 6-phosphate + D-Glyceraldehyde 3-phosphate <=> D-Erythrose 4-phosphate + D-Xylulose 5-phosphate (R01067, EC 2.2.1.1). Catalysed by transketolase: BOO69_06945.
2. D-Erythrose 4-phosphate + D-Fructose 6-phosphate <=> Sedoheptulose 7-phosphate + D-Glyceraldehyde 3-phosphate. Sedoheptulose 7-phosphate + D-Glyceraldehyde 3-phosphate <=> D-Erythrose 4-phosphate + D-Fructose 6-phosphate (R08575, EC 2.2.1.2). Catalysed by transaldolase: BOO69_13115.
3. Sedoheptulose 7-phosphate + D-Glyceraldehyde 3-phosphate <=> D-Ribose 5-phosphate + D-Xylulose 5-phosphate (R01641, EC 2.2.1.1). Catalysed by transketolase: BOO69_06945.
4. D-Xylulose 5-phosphate <=> D-Ribulose 5-phosphate. D-Ribulose 5-phosphate <=> D-Xylulose 5-phosphate (R01529, EC 5.1.3.1). Catalysed by ribulose-phosphate 3-epimerase: BOO69_14710.
5. D-Ribulose 5-phosphate <=> D-Ribose 5-phosphate. Reaction R01056. No gene is listed for this step.

Reaction sequence 3
1. beta-D-Glucose 6-phosphate => D-Glucono-1,5-lactone 6-phosphate. Reaction R02736 (BOO69_07945), as in step 1 of reaction sequence 1.
2. D-Glucono-1,5-lactone 6-phosphate => 6-Phospho-D-gluconate. Reaction R02035 (BOO69_07950), as in step 2 of reaction sequence 1.
3. 6-Phospho-D-gluconate => 2-Dehydro-3-deoxy-6-phospho-D-gluconate. 6-Phospho-D-gluconate <=> 2-Dehydro-3-deoxy-6-phospho-D-gluconate + H2O (R02036, EC 4.2.1.12). Catalysed by phosphogluconate dehydratase: BOO69_14565.
4. 2-Dehydro-3-deoxy-6-phospho-D-gluconate <=> D-Glyceraldehyde 3-phosphate + Pyruvate (R05605, EC 4.1.2.14). Catalysed by 2-dehydro-3-deoxyphosphogluconate aldolase / (4S)-4-hydroxy-2-oxoglutarate aldolase: BOO69_14560.

Reaction sequence 4 (genes listed for only part of it)
1. beta-D-Glucose 6-phosphate => D-Glucono-1,5-lactone 6-phosphate. Reaction R02736 (BOO69_07945), as in step 1 of reaction sequence 1. Alternatively: Reaction R10907 (BOO69_07945), as in step 1 of reaction sequence 1.
2. D-Glucono-1,5-lactone 6-phosphate => 6-Phospho-D-gluconate. Reaction R02035 (BOO69_07950), as in step 2 of reaction sequence 1.
3. 6-Phospho-D-gluconate => D-Ribulose 5-phosphate. Reaction R01528 (BOO69_03650), as in step 3 of reaction sequence 1. Alternatively: Reaction R10221 (BOO69_03650), as in step 3 of reaction sequence 1.
4. D-Ribulose 5-phosphate <=> D-Xylulose 5-phosphate. Reaction R01529 (BOO69_14710), as in step 4 of reaction sequence 2.
5. From the product of step 3: D-Ribulose 5-phosphate <=> D-Ribose 5-phosphate. Reaction R01056. No gene is listed for this step.
6. D-Ribose 5-phosphate + D-Xylulose 5-phosphate <=> Sedoheptulose 7-phosphate + D-Glyceraldehyde 3-phosphate. Reaction R01641 (BOO69_06945), as in step 3 of reaction sequence 2.
7. Sedoheptulose 7-phosphate + D-Glyceraldehyde 3-phosphate <=> D-Erythrose 4-phosphate + D-Fructose 6-phosphate. Reaction R08575 (BOO69_13115), as in step 2 of reaction sequence 2.
8. D-Erythrose 4-phosphate + D-Xylulose 5-phosphate <=> D-Fructose 6-phosphate + D-Glyceraldehyde 3-phosphate. Reaction R01067 (BOO69_06945), as in step 1 of reaction sequence 2.
9. D-Fructose 6-phosphate <=> alpha-D-Glucose 6-phosphate. alpha-D-Glucose 6-phosphate <=> D-Fructose 6-phosphate (R13199, EC 5.3.1.9). Catalysed by glucose-6-phosphate isomerase: BOO69_07955.
10. alpha-D-Glucose 6-phosphate <=> beta-D-Glucose 6-phosphate (R02739, EC 5.3.1.9). Catalysed by glucose-6-phosphate isomerase: BOO69_07955.

Further reactions
  D-Fructose 1,6-bisphosphate <=> D-Glyceraldehyde 3-phosphate. D-Fructose 1,6-bisphosphate <=> Glycerone phosphate + D-Glyceraldehyde 3-phosphate (R01068, EC 4.1.2.13). Catalysed by fructose-bisphosphate aldolase, class I: BOO69_07540.
  D-Ribose 5-phosphate <=> 5-Phospho-alpha-D-ribose 1-diphosphate. ATP + D-Ribose 5-phosphate <=> AMP + 5-Phospho-alpha-D-ribose 1-diphosphate (R01049, EC 2.7.6.1). Catalysed by ribose-phosphate pyrophosphokinase: BOO69_03970.
  D-Fructose 1,6-bisphosphate => D-Fructose 6-phosphate. D-Fructose 1,6-bisphosphate + H2O <=> D-Fructose 6-phosphate + Orthophosphate (R00762, EC 3.1.3.11). Catalysed by fructose-1,6-bisphosphatase II / sedoheptulose-1,7-bisphosphatase: BOO69_05750.
  alpha-D-Glucose 6-phosphate <=> beta-D-Fructose 6-phosphate (R02740, EC 5.3.1.9). Catalysed by glucose-6-phosphate isomerase: BOO69_07955.
  D-Glucono-1,5-lactone => D-Gluconic acid. D-Glucono-1,5-lactone + H2O <=> D-Gluconic acid (R01519, EC 3.1.1.17). Catalysed by gluconolactonase: BOO69_11015.
  D-Ribose <=> D-Ribose 5-phosphate. ATP + D-Ribose <=> ADP + D-Ribose 5-phosphate (R01051, EC 2.7.1.15). Catalysed by ribokinase: BOO69_18065.
  alpha-D-Ribose 1-phosphate <=> D-Ribose 5-phosphate (R01057, EC 5.4.2.2, 5.4.2.7). Catalysed by phosphoglucomutase: BOO69_14510; phosphopentomutase: BOO69_04265; phosphomannomutase / phosphoglucomutase: BOO69_03535.
  2-Deoxy-D-ribose 1-phosphate <=> 2-Deoxy-D-ribose 5-phosphate (R02749, EC 5.4.2.7). Catalysed by phosphopentomutase: BOO69_04265.
  2-Deoxy-D-ribose 5-phosphate <=> D-Glyceraldehyde 3-phosphate. 2-Deoxy-D-ribose 5-phosphate <=> D-Glyceraldehyde 3-phosphate + Acetaldehyde (R01066, EC 4.1.2.4). Catalysed by deoxyribose-phosphate aldolase: BOO69_16390.
  Deoxyribose <=> 2-Deoxy-D-ribose 5-phosphate. 2-Deoxy-D-ribose 5-phosphate + ADP <=> Deoxyribose + ATP (R02750, EC 2.7.1.15). Catalysed by ribokinase: BOO69_18065.
  D-Glucose => D-Glucono-1,5-lactone. D-Glucose + Ubiquinone <=> D-Glucono-1,5-lactone + Ubiquinol (R06620, EC 1.1.5.2). Catalysed by quinoprotein glucose dehydrogenase: BOO69_18765.
  D-Ribose 1,5-bisphosphate => 5-Phospho-alpha-D-ribose 1-diphosphate. D-Ribose 1,5-bisphosphate + ATP <=> 5-Phospho-alpha-D-ribose 1-diphosphate + ADP (R06836, EC 2.7.4.23). Catalysed by ribose 1,5-bisphosphokinase: BOO69_14640.

Other genes on the map
  BOO69_05820: ribose 5-phosphate isomerase

The pathway described above: Pentose phosphate pathway - Sulfitobacter alexandrii
KEGG pathway suam00030
Class: Metabolism > Carbohydrate metabolism

Modules complete in this genome
  PRPP biosynthesis, ribose-5P => PRPP (M00005)
  Pentose phosphate pathway, oxidative phase, glucose-6P => ribulose-5P (M00006)
  Pentose phosphate pathway, non-oxidative phase, fructose-6P => ribose-5P (M00007)
  Entner-Doudoroff pathway, glucose-6P => glyceraldehyde-3P + pyruvate (M00008)
